Organism: Homo sapiens

Predicted complexes listed under this subunit:
1. [this subunit], TRMT6 [hu.MAP3]
2. [this subunit], JOSD1 [hu.MAP3]
3. [this subunit], RAP2B, TRMT6 [hu.MAP3]
4. [this subunit], JOSD1, TRMT6 [hu.MAP3]
5. [this subunit], RAP2B, TRMT6, RAP2C [hu.MAP3]

Subunit: RAP2A